Organism: Variovorax guangxiensis. Proteins placed by automatic annotation (unreviewed entries).

Sub-pathway: D-ribose 5-phosphate from D-ribulose 5-phosphate (non-oxidative stage)
Step 1 of 1: ribose-5-phosphate isomerase (EC 5.3.1.6). Genes: rpiA (EAH82_12365, A0A502DQ63), rpiA (GGD71_002942, A0A840FMN6)
  aldehydo-D-ribose 5-phosphate = D-ribulose 5-phosphate [RHEA:14657]

Sub-pathway: D-glyceraldehyde 3-phosphate and beta-D-fructose 6-phosphate from D-ribose 5-phosphate and D-xylulose 5-phosphate (non-oxidative stage)
Step 2 of 3: transaldolase (EC 2.2.1.2). Genes: tal (EAH82_06970, A0A502DV72), tal (GGD71_000468, A0A840FQV4)
  D-sedoheptulose 7-phosphate + D-glyceraldehyde 3-phosphate = D-erythrose 4-phosphate + beta-D-fructose 6-phosphate [RHEA:17053]

Sub-pathway: D-ribulose 5-phosphate from D-glucose 6-phosphate (oxidative stage)
Step 1 of 3: glucose-6-phosphate dehydrogenase (NADP(+)) (EC 1.1.1.49); glucose-6-phosphate dehydrogenase [NAD(P)(+)] (EC 1.1.1.363). Genes: zwf (GGD71_000462, A0A433MV34), zwf (EAH82_07000, A0A502DWC6)
  D-glucose 6-phosphate + NADP(+) = 6-phospho-D-glucono-1,5-lactone + NADPH + H(+) [RHEA:15841]
Step 3 of 3: phosphogluconate dehydrogenase (NADP(+)-dependent, decarboxylating) (EC 1.1.1.44). Genes: GGD71_005273 (A0A840FYE4)
  6-phospho-D-gluconate + NADP(+) = D-ribulose 5-phosphate + CO2 + NADPH [RHEA:10116]

Pathway: pentose phosphate pathway (carbohydrate degradation) in Variovorax guangxiensis.
